Organism: Schrenkiella parvula
Source: MapMan bin assignment (PLAZA 5.0)

Genes assigned to this bin (1):
- Sp6g23180

MapMan bin: Cell cycle organisation > DNA replication > elongation > DNA-tracking platform > PCNA sliding clamp loader complex > component RFC1
Identifier: 13.2.3.4.2.1
Parent bin: Cell cycle organisation > DNA replication > elongation > DNA-tracking platform > PCNA sliding clamp loader complex
